[NiFe] hydrogenase maturation in Aliiruegeria haliotis

Class: Protein modification. Proteins placed by automatic annotation (unreviewed entries).

Member. Genes: CLV78_101503 (A0A2T0RZ10)
  C-terminal L-cysteinyl-[HypE protein] + carbamoyl phosphate + ATP + H2O = C-terminal S-carboxamide-L-cysteinyl-[HypE protein] + AMP + phosphate + diphosphate + H(+) [RHEA:55636]
